AGORA2 Ruminococcus bicirculans 80 3, a genome-scale metabolic model of Ruminococcus bicirculans 80 3: subsystems with one or two reactions

- L-cysteinylglycine + Water -> L-cysteine + Glycine in the cytosol. Alanyl Aminopeptidase (Cys-Gly) (EC 3.4.11.1, 3.4.11.2, 3.4.11.23, 3.4.13.-, 3.4.13.18), encoded by 1160721.6.peg.1294 or 1160721.6.peg.1817.
Subsystem: Glutathione metabolism

- Biotinyl-5-AMP + Diphosphate -> ATP + Biotin + proton in the cytosol. biotin-[acetyl-CoA-carboxylase] ligase, irreversible (EC 6.2.1.11, 6.3.4.9, 6.3.4.10, 6.3.4.11, 6.3.4.15), encoded by 1160721.6.peg.535.
- Holocarboxylase (biotin covalent bound to Lys residue of apoC) + ATP + Bicarbonate -> ADP + Carboxybiotin-carboxyl-carrier protein + proton + hydrogenphosphate in the cytosol. biotin-carboxyl-carrier-protein:carbon-dioxide ligase (ADP-forming), encoded by 1160721.6.peg.1645 and 1160721.6.peg.535 and 1160721.6.peg.535 and 1160721.6.peg.1647.
Subsystem: Biotin metabolism

- 2-Carboxy-2,5-dihydro-5-oxofuran-2-acetate + proton -> 5-Oxo-4,5-dihydrofuran-2-acetate + Carbon dioxide in the cytosol. 4-carboxymuconolactone decarboxylase (EC 4.1.1.44), encoded by 1160721.6.peg.498.
Subsystem: Benzoate degradation

- L-Glutamyl-tRNA(Glu) + proton + Nicotinamide adenine dinucleotide phosphate - reduced -> L-Glutamate 1-semialdehyde + Nicotinamide adenine dinucleotide phosphate + tRNA (Glu) in the cytosol. glutamyl-tRNA reductase (EC 1.2.1.70), encoded by 1160721.6.peg.186.
- ATP + L-glutamate + tRNA (Glu) -> AMP + L-Glutamyl-tRNA(Glu) + Diphosphate in the cytosol. Glutamyl-tRNA synthetase (EC 6.1.1.17), encoded by 1160721.6.peg.65.
Subsystem: tRNA Charging

- Carbon dioxide + Water <-> proton + Bicarbonate in the cytosol. Carboxylic Acid Dissociation (EC 4.2.1.1), no gene assigned.
Subsystem: Miscellaneous

- 16 ATP + 8 Reduced ferredoxin + 16 Water + 2 Nitrogen -> 16 ADP + 8 Oxidized ferredoxin + 2 Hydrogen + 12 proton + 4 Ammonium + 16 hydrogenphosphate in the cytosol. Nitrogenase (EC 1.19.6.1), encoded by 1160721.6.peg.173.
Subsystem: Nitrogen metabolism

- Water + Diphosphate -> proton + 2 hydrogenphosphate in the cytosol. Inorganic Diphosphatase (EC 3.6.1.1), encoded by 1160721.6.peg.285.
Subsystem: Oxidative phosphorylation

- 5 proton + 3 Nicotinamide adenine dinucleotide phosphate - reduced + Sulfite -> 3 Water + Hydrogen sulfide + 3 Nicotinamide adenine dinucleotide phosphate in the cytosol. sulfite reductase (NADPH2) (EC 1.8.1.2), no gene assigned.
- proton + Nicotinamide adenine dinucleotide phosphate - reduced + Oxidized thioredoxin <-> Nicotinamide adenine dinucleotide phosphate + Reduced thioredoxin in the cytosol. Thioredoxin reductase (EC 1.8.1.9), encoded by 1160721.6.peg.1710.
Subsystem: Sulfur metabolism

- dTDP-glucose(2-) -> dTDP-4-dehydro-6-deoxy-alpha-D-glucose(2-) + Water in the cytosol. DTDPglucose 4, 6-Dehydratase (EC 4.2.1.46), encoded by 1160721.6.peg.560.
Subsystem: Nucleotide sugar metabolism

- Hydrogen peroxide + Reduced thioredoxin -> 2 Water + Oxidized thioredoxin in the cytosol. hydrogen peroxide reductase (thioredoxin) (EC 1.11.1.7), encoded by 1160721.6.peg.1665 or 1160721.6.peg.1158 or 1160721.6.peg.1705.
Subsystem: ROS detoxification